Sulfur metabolism in Bacteroides vulgatus (metagenomic species pangenome msp_0069)
Subsystem of Gut microbiome atlas model msp_0069, a genome-scale metabolic model of Bacteroides vulgatus (metagenomic species pangenome msp_0069). It holds 5 reactions.
The model file names no subsystems; reactions are grouped by the subsystem or pathway that their identifiers have in BiGG, VMH, KEGG or MetaCyc, so a group may be only a fragment of its pathway.

reaction | equation | compartment | EC | gene rule | PMID
3'-Phospho-5'-adenylyl sulfate 3'(2')-phosphohydrolase | H2O + 3-phosphoadenylylsulfate => Phosphate + H+ + APS | cytosol | 3.1.3.7 | - | -
Sulfur:oxygen oxidoreductase | H2O + O2 + S => H+ + Sulfite | cytosol | 1.13.11.18 | - | -
hydrogen-sulfide:NADP+ oxidoreductase | 3 NADPH + 4 H+ + Sulfite => 3 H2O + 3 NADP + H2S | cytosol | 1.8.1.2, 1.8.2.2 | - | -
thiosulfate:cyanide sulfurtranserase | Sulfite + Thiocyanate => HCN + H2S2O3 | cytosol | 2.8.1.1 | - | -
adenosine 3',5'-bisphosphate,sulfite:oxidized-thioredoxin oxidoreductase | 3-phosphoadenylylsulfate + trdrd => Adenosine 3-5-bisphosphate + Sulfite + trdox | cytosol | 1.8.4.8 | - | -